A KEGG organism pathway
Organism: Anaerobutyricum hallii (Prokaryotes > Bacteria > Clostridia > Anaerobutyricum)
The steps and any description are KEGG's general ones. This genome's genes are matched to them by orthology.

Reaction sequence 1:
Step 1: alpha-D-Glucose => alpha-D-Glucose 6-phosphate. ATP + alpha-D-Glucose <=> ADP + alpha-D-Glucose 6-phosphate (R01786, EC 2.7.1.2). Catalysed by glucokinase: EHLA_1684.
Step 2: alpha-D-Glucose 6-phosphate <=> D-Fructose 6-phosphate (R13199, EC 5.3.1.9). Catalysed by glucose-6-phosphate isomerase: EHLA_2291.
Step 3: D-Fructose 6-phosphate => D-Fructose 1,6-bisphosphate. ATP + D-Fructose 6-phosphate <=> ADP + D-Fructose 1,6-bisphosphate (R00756, EC 2.7.1.11). Catalysed by 6-phosphofructokinase 1: EHLA_0314; ATP-dependent phosphofructokinase / diphosphate-dependent phosphofructokinase: EHLA_0586, EHLA_3223.
Step 4: D-Fructose 1,6-bisphosphate <=> Glycerone phosphate + D-Glyceraldehyde 3-phosphate (R01068, EC 4.1.2.13). Catalysed by fructose-bisphosphate aldolase, class II: EHLA_0347.
Step 5: Glycerone phosphate <=> D-Glyceraldehyde 3-phosphate. D-Glyceraldehyde 3-phosphate <=> Glycerone phosphate (R01015, EC 5.3.1.1). Catalysed by triosephosphate isomerase (TIM): EHLA_0911.
Step 6: D-Glyceraldehyde 3-phosphate <=> 3-Phospho-D-glyceroyl phosphate. D-Glyceraldehyde 3-phosphate + Orthophosphate + NAD+ <=> 3-Phospho-D-glyceroyl phosphate + NADH + H+ (R01061, EC 1.2.1.12). Catalysed by glyceraldehyde 3-phosphate dehydrogenase (phosphorylating): EHLA_0909.
Step 7: 3-Phospho-D-glyceroyl phosphate <=> 3-Phospho-D-glycerate. ATP + 3-Phospho-D-glycerate <=> ADP + 3-Phospho-D-glyceroyl phosphate (R01512, EC 2.7.2.3). Catalysed by phosphoglycerate kinase: EHLA_0910.
Step 8: 3-Phospho-D-glycerate <=> 2-Phospho-D-glycerate. 2-Phospho-D-glycerate <=> 3-Phospho-D-glycerate (R01518, EC 5.4.2.12). Catalysed by 2,3-bisphosphoglycerate-independent phosphoglycerate mutase: EHLA_0912.
Step 9: 2-Phospho-D-glycerate <=> Phosphoenolpyruvate. 2-Phospho-D-glycerate <=> Phosphoenolpyruvate + H2O (R00658, EC 4.2.1.11). Catalysed by enolase 1/2/3: EHLA_0921, EHLA_1257.
Step 10: Phosphoenolpyruvate => Pyruvate. ATP + Pyruvate <=> ADP + Phosphoenolpyruvate (R00200, EC 2.7.1.40). Catalysed by pyruvate kinase: EHLA_0785, EHLA_2893.

Reaction sequence 2:
Step 1: Oxaloacetate => Phosphoenolpyruvate. ATP + Oxaloacetate <=> ADP + Phosphoenolpyruvate + CO2 (R00341, EC 4.1.1.49). Catalysed by phosphoenolpyruvate carboxykinase (ATP): EHLA_0052.
Step 2: Phosphoenolpyruvate <=> 2-Phospho-D-glycerate. Reaction R00658 (EHLA_0921, EHLA_1257), as in step 9 of reaction sequence 1.
Step 3: 2-Phospho-D-glycerate <=> 3-Phospho-D-glycerate. Reaction R01518 (EHLA_0912), as in step 8 of reaction sequence 1.
Step 4: 3-Phospho-D-glycerate <=> 3-Phospho-D-glyceroyl phosphate. Reaction R01512 (EHLA_0910), as in step 7 of reaction sequence 1.
Step 5: 3-Phospho-D-glyceroyl phosphate <=> D-Glyceraldehyde 3-phosphate. Reaction R01061 (EHLA_0909), as in step 6 of reaction sequence 1.
Step 6: D-Glyceraldehyde 3-phosphate <=> Glycerone phosphate. Reaction R01015 (EHLA_0911), as in step 5 of reaction sequence 1.
Step 7: Glycerone phosphate + D-Glyceraldehyde 3-phosphate <=> D-Fructose 1,6-bisphosphate. Reaction R01068 (EHLA_0347), as in step 4 of reaction sequence 1.
Step 8: D-Fructose 1,6-bisphosphate => D-Fructose 6-phosphate. D-Fructose 1,6-bisphosphate + H2O <=> D-Fructose 6-phosphate + Orthophosphate (R00762, EC 3.1.3.11). Catalysed by fructose-1,6-bisphosphatase III: EHLA_2301.

Further reactions:
Pyruvate <=> Acetyl-CoA. 2 Reduced ferredoxin + Acetyl-CoA + CO2 + 2 H+ <=> 2 Oxidized ferredoxin + Pyruvate + CoA (R01196, EC 1.2.7.1). Catalysed by pyruvate ferredoxin oxidoreductase alpha subunit: EHLA_2456; pyruvate ferredoxin oxidoreductase beta subunit: EHLA_2457; pyruvate-ferredoxin/flavodoxin oxidoreductase: EHLA_0273.
alpha-D-Glucose <=> beta-D-Glucose (R01602, EC 5.1.3.3). Catalysed by aldose 1-epimerase: EHLA_2866.
beta-D-Glucose => beta-D-Glucose 6-phosphate. ATP + beta-D-Glucose <=> ADP + beta-D-Glucose 6-phosphate (R01600, EC 2.7.1.2). Catalysed by glucokinase: EHLA_1684.
alpha-D-Glucose 6-phosphate <=> beta-D-Glucose 6-phosphate (R02739, EC 5.3.1.9). Catalysed by glucose-6-phosphate isomerase: EHLA_2291.
alpha-D-Glucose 6-phosphate <=> beta-D-Fructose 6-phosphate (R02740, EC 5.3.1.9). Catalysed by glucose-6-phosphate isomerase: EHLA_2291.
D-Fructose 6-phosphate <=> D-Fructose 1,6-bisphosphate. Diphosphate + D-Fructose 6-phosphate <=> Orthophosphate + D-Fructose 1,6-bisphosphate (R00764, EC 2.7.1.90). Catalysed by ATP-dependent phosphofructokinase / diphosphate-dependent phosphofructokinase: EHLA_0586, EHLA_3223.
Pyruvate <=> Phosphoenolpyruvate. ATP + Pyruvate + Orthophosphate <=> AMP + Phosphoenolpyruvate + Diphosphate (R00206, EC 2.7.9.1). Catalysed by pyruvate, orthophosphate dikinase: EHLA_1625.
(S)-Lactate <=> Pyruvate. (S)-Lactate + NAD+ <=> Pyruvate + NADH + H+ (R00703, EC 1.1.1.27). Catalysed by L-lactate dehydrogenase: EHLA_0807, EHLA_2279, EHLA_3075.
D-Glucose 1-phosphate <=> alpha-D-Glucose 6-phosphate (R00959, EC 5.4.2.2). Catalysed by phosphoglucomutase: EHLA_0345.

This pathway is Glycolysis / Gluconeogenesis - Anaerobutyricum hallii.
KEGG pathway ehl00010
Class: Metabolism > Carbohydrate metabolism

Modules complete in this genome:
Glycolysis, core module involving three-carbon compounds (M00002)
Gluconeogenesis, oxaloacetate => fructose-6P (M00003)
Glycolysis (Embden-Meyerhof pathway), glucose => pyruvate (M00001)
Pyruvate oxidation, pyruvate => acetyl-CoA (M00307)
